One subsystem of EMBL GEMs Ekhidna lutea DSM 19307, a genome-scale metabolic model of Ekhidna lutea DSM 19307: 5 reactions and 3 genes.
The model file names no subsystems; reactions are grouped by the subsystem or pathway that their identifiers have in BiGG, VMH, KEGG or MetaCyc, so a group may be only a fragment of its pathway.

1. Allantoinase, EC 3.5.2.5
   Allantoin + H2O → Allantoate + H+  (cytosol)
   Genes: WP_089354988.1

2. GLYCL 2, EC 2.1.2.10
   CO2 + 5,10-Methylenetetrahydrofolate + NADH + Ammonium → Glycine + NAD+ + 5,6,7,8-Tetrahydrofolate  (cytosol)
   Genes: WP_089356514.1

3. Carboxylic acid dissociation
   CO2 + H2O ⇌ Carbonic acid  (cytosol)
   Genes: WP_089354846.1

4. Nitrite Reductase (Ubiquinole-8, periplasm)
   3 Ubiquinol-8 [cytosol] + 2 H+ [periplasm] + Nitrite [periplasm] → 3 Ubiquinone-8 [cytosol] + 2 H2O [periplasm] + Ammonium [periplasm]

5. Ureidoglycolate hydrolase, EC 3.5.3.19
   2 H+ + H2O + (-)-Ureidoglycolate → CO2 + Glyoxylate + 2 Ammonium  (cytosol)

Genes: WP_089354988.1, WP_089356514.1, WP_089354846.1

Subsystem: Nitrogen metabolism